Thermogenesis - Ailuropoda melanoleuca (giant panda)
KEGG pathway aml04714
Organism: Ailuropoda melanoleuca (giant panda) (Eukaryotes > Animals > Mammals > Carnivora)
Genes are placed on KEGG's reference pathway by orthology. The organism may not use every step.
Class: Organismal Systems > Environmental adaptation

[Interactions and regulation (reference wiring, genes placed by orthology)]
* Key: -> activation, -| inhibition, => induced expression, =| repressed expression, --- binding, -+- dissociation, ..> indirect effect, -/- lost interaction, ... state change.
* Triiodothyronine -| PRKAA1 group (PRKAA1, PRKAA2, PRKAB1, PRKAB2, PRKAG3, PRKAG1, PRKAG2) (indirect effect)
* PRKAA1 group -| L-Noradrenaline (indirect effect)
* L-Noradrenaline -> ADRB3
* ADRB3 -> 100469231 [GNAS]/100473680 [GNAS]
* 100469231 [GNAS]/100473680 [GNAS] -> ADCY1 group (ADCY1, ADCY2, ADCY3, ADCY4, ADCY5, ADCY6, ADCY7, ADCY8, ADCY9, ADCY10, 100468881 [ADCY10])
* ADCY1 group -> 3',5'-Cyclic AMP
* 3',5'-Cyclic AMP -> PRKX/PRKACA/PRKACB
* PRKX/PRKACA/PRKACB -> PLIN1; LIPE; CREB1 group (CREB1, CREB3L3, CREB3L1, CREB3, CREB3L2, CREB3L4, CREB5); KDM3B/KDM3A; MAP3K5 (phosphorylation)
* MAP3K5 -> MAP2K3 (phosphorylation)
* MAP2K3 -> MAPK13 group (MAPK13, MAPK14, MAPK12, MAPK11) (phosphorylation)
* MAPK13 group -> PPARGC1A; ATF2 (phosphorylation)
* PPARGC1A => UCP1
* ATF2 => PPARGC1A; FGF21; ZNF516; UCP1
* ZNF516 --- KDM1A
* KDM3B/KDM3A --- SMARCA4 group (SMARCA4, SMARCA2, SMARCC1, SMARCC2, SMARCD3, SMARCD2, SMARCE1, ACTG1, ACTL6A, ACTL6B, ARID1B, ARID1A, DPF1, DPF3, 100469350 [SMARCD], 100481739 [ACTB_G1], 117800125 [ACTB_G1], 117800181 [ACTB_G1], 117800361 [ACTB_G1], 117800408 [ACTB_G1]); PPARG
* KDM3B/KDM3A => UCP1
* SMARCA4 group --- PPARG
* CREB1 group => ZNF516; UCP1
* PLIN1 ..> LIPE
* Anandamide -> CNR1
* CNR1 -| ADCY1 group
* 2-Arachidonoylglycerol -> CNR1
* PRDM16 --- ZNF516; KDM1A
* Nicotine -| PRKAA1 group (indirect effect)
* Estradiol-17beta -| PRKAA1 group (indirect effect)
* GCG -| PRKAA1 group (indirect effect)
* BMP8A -| PRKAA1 group (indirect effect)
* Fatty acid -> UCP1
* FGF21 -> FGFR1
* FGFR1 -> FRS2
* FRS2 -> GRB2
* GRB2 -> SOS2/SOS1
* SOS2/SOS1 -> HRAS/KRAS/NRAS
* HRAS/KRAS/NRAS -> RPS6KA1 group (RPS6KA1, RPS6KA3, RPS6KA6, RPS6KA2) (indirect effect)
* RPS6KA1 group -| TSC1/TSC2 (phosphorylation)
* TSC1/TSC2 -| RHEB
* RHEB -> RPTOR; MTOR; MLST8
* MTOR --- MLST8
* MTOR -> RPS6KB2/RPS6KB1 (phosphorylation)
* RPS6KB2/RPS6KB1 -> RPS6 (phosphorylation)
* RPS6 => UCP1; FGF21
* RPTOR --- MTOR
* KLB --- FGFR1
* NPR1 -> 3',5'-Cyclic GMP
* 3',5'-Cyclic GMP -> PRKG2/PRKG1
* PRKG2/PRKG1 -> PLIN1; LIPE; MAPK13 group (phosphorylation)
* AKT1S1 -| RPTOR; MTOR

[Genes]
* SDHA (100483034): succinate dehydrogenase [ubiquinone] flavoprotein subunit [K00234; EC 1.3.5.1]
* SDHB (100473290): succinate dehydrogenase [ubiquinone] iron-sulfur subunit [K00235; EC 1.3.5.1]
* SDHC (100480530): succinate dehydrogenase cytochrome b560 subunit [K00236]
* 100478162: succinate dehydrogenase [ubiquinone] cytochrome b small subunit [K00237]
* SDHD (117794997): succinate dehydrogenase [ubiquinone] cytochrome b small subunit, mitochondrial isoform X1 [K00237]
* UQCRFS1 (100465810): cytochrome b-c1 complex subunit Rieske, mitochondrial [K00411; EC 7.1.1.8]
* CYTB (5179733): cytochrome b [K00412]
* 100469760: LOW QUALITY PROTEIN: cytochrome c1, heme protein, mitochondrial-like [K00413]
* CYC1 (100480854): cytochrome c1 [K00413]
* UQCRC1 (100478686): cytochrome b-c1 complex subunit 1 [K00414]
* UQCRC2 (100483213): cytochrome b-c1 complex subunit 2 [K00415]
* UQCRH (100469420): cytochrome b-c1 complex subunit 6 [K00416]
* UQCRB (100466991): cytochrome b-c1 complex subunit 7-like [K00417]
* UQCRQ (100483229): cytochrome b-c1 complex subunit 8 [K00418]
* UQCR10 (100484841): cytochrome b-c1 complex subunit 9-like [K00419]
* UQCR11 (100479434): cytochrome b-c1 complex subunit 10-like [K00420]
* MGLL (100483500): monoglyceride lipase-like [K01054; EC 3.1.1.23]
* ACSL1 (100469559): acyl-CoA synthetase long-chain family member 1 [K01897; EC 6.2.1.3]
* ACSL4 (100469615): acyl-CoA synthetase long-chain family member 4 [K01897; EC 6.2.1.3]
* ACSL5 (100472737): acyl-CoA synthetase long-chain family member 5 [K01897; EC 6.2.1.3]
* ACSL6 (100472988): long-chain-fatty-acid--CoA ligase 6-like [K01897; EC 6.2.1.3]
* ACSL3 (100482396): acyl-CoA synthetase long-chain family member 3 [K01897; EC 6.2.1.3]
* ATP8 (5179737): ATP synthase F0 subunit 8 [K02125]
* ATP6 (5179731): ATP synthase F0 subunit 6 [K02126]
* ATP5PB (100472298): ATP synthase subunit b [K02127]
* ATP5MC2 (100473960): ATP synthase lipid-binding protein [K02128]
* ATP5MC3 (100474391): ATP synthase lipid-binding protein [K02128]
* ATP5MC1 (100475794): ATP synthase, H+ transporting, mitochondrial F0 complex, subunit C1 (subunit 9) [K02128]
* 117798555: ATP synthase F(0) complex subunit C3, mitochondrial-like [K02128]
* 117799069: ATP synthase F(0) complex subunit C3, mitochondrial-like [K02128]
* ATP5ME (100464598): ATP synthase subunit e [K02129]
* 100477815: ATP synthase subunit f, mitochondrial-like [K02130]
* ATP5MF (100482368): ATP synthase subunit f [K02130]
* ATP5PF (100466166): ATP synthase-coupling factor 6 [K02131]
* ATP5F1A (100464901): ATP synthase subunit alpha [K02132]
* 117800373: ATP synthase subunit alpha, mitochondrial-like [K02132]
* ATP5F1B (100473933): ATP synthase, H+ transporting, mitochondrial F1 complex, beta polypeptide [K02133; EC 7.1.2.2]
* ATP5F1D (100477917): ATP synthase subunit delta [K02134]
* ATP5F1E (105235972): ATP synthase subunit epsilon, mitochondrial [K02135]
* ATP5F1C (100475678): ATP synthase subunit gamma, mitochondrial isoform X3 [K02136]
* ATP5PO (100478407): ATP synthase subunit O [K02137]
* ATP5PD (100466087): ATP synthase subunit d [K02138]
* 100466794: ATP synthase subunit g [K02140]
* ATP5MG (100481957): ATP synthase subunit g [K02140]
* COX1 (5179727): cytochrome c oxidase subunit I [K02256; EC 7.1.1.9]
* COX10 (100472806): COX10 homolog, cytochrome c oxidase assembly protein, heme A: farnesyltransferase (yeast) [K02257; EC 2.5.1.141]
* COX11 (100467762): cytochrome c oxidase assembly protein COX11 [K02258]
* COX15 (100465927): cytochrome c oxidase assembly protein COX15 homolog [K02259; EC 1.17.99.9]
* COX17 (100479471): cytochrome c oxidase copper chaperone-like [K02260]
* COX2 (5179728): cytochrome c oxidase subunit II [K02261]
* COX3 (5179732): cytochrome c oxidase subunit III [K02262]
* COX4I1 (100463627): cytochrome c oxidase subunit 4 isoform 1 [K02263]
* COX4I2 (100470176): cytochrome c oxidase subunit 4 isoform 2 [K02263]
* COX5A (100471452): cytochrome c oxidase subunit 5A [K02264]
* COX5B (100464713): cytochrome c oxidase subunit 5B [K02265]
* 100473625: cytochrome c oxidase subunit 6A1, mitochondrial-like [K02266]
* COX6A2 (100479689): cytochrome c oxidase subunit 6A2 [K02266]
* COX6A1 (100479884): cytochrome c oxidase subunit 6A1 [K02266]
* COX6B1 (100464665): cytochrome c oxidase subunit 6B [K02267]
* COX6B2 (100472635): cytochrome c oxidase subunit 6B2-like [K02267]
* 109489277: cytochrome c oxidase subunit 6B1-like [K02267]
* 100466730: cytochrome c oxidase subunit 6C-like [K02268]
* 100481225: cytochrome c oxidase subunit 6C-like [K02268]
* COX7A2 (100470634): cytochrome c oxidase subunit 7A2 [K02270]
* COX7A2L (100475268): cytochrome c oxidase subunit 7A-related protein [K02270]
* COX7A1 (100479346): cytochrome c oxidase subunit 7A1 [K02270]
* COX7B2 (100466075): cytochrome c oxidase subunit 7B2 [K02271]
* COX7B (100475526): cytochrome c oxidase subunit 7B [K02271]
* COX7C (100466302): cytochrome c oxidase subunit 7C [K02272]
* 100479506: cytochrome c oxidase subunit 7C [K02272]
* 100467962: cytochrome c oxidase subunit 8B [K02273]
* COX8A (100475627): cytochrome c oxidase subunit 8A [K02273]
* HRAS (100473836): GTPase HRas-like [K02833]
* RPS6 (100475057): ribosomal protein S6 [K02991]
* SOS2 (100474396): son of sevenless homolog 2 (Drosophila) [K03099]
* SOS1 (100482526): son of sevenless homolog 1 (Drosophila) [K03099]
* ND1 (5179729): NADH dehydrogenase subunit 1 [K03878; EC 7.1.1.2]
* ND2 (5179725): NADH dehydrogenase subunit 2 [K03879; EC 7.1.1.2]
* ND3 (5179736): NADH dehydrogenase subunit 3 [K03880; EC 7.1.1.2]
* ND4 (5179726): NADH dehydrogenase subunit 4 [K03881; EC 7.1.1.2]
* ND4L (5179735): NADH dehydrogenase subunit 4L [K03882; EC 7.1.1.2]
* ND5 (5179734): NADH dehydrogenase subunit 5 [K03883; EC 7.1.1.2]
* ND6 (5179730): NADH dehydrogenase subunit 6 [K03884; EC 7.1.1.2]
* NDUFS1 (100484187): NADH dehydrogenase (ubiquinone) Fe-S protein 1, 75kDa (NADH-coenzyme Q reductase) [K03934; EC 7.1.1.2]
* NDUFS2 (100481212): NADH dehydrogenase [ubiquinone] iron-sulfur protein 2 [K03935; EC 7.1.1.2]
* NDUFS3 (100477724): NADH dehydrogenase [ubiquinone] iron-sulfur protein 3 [K03936; EC 7.1.1.2]
* NDUFS4 (100467769): NADH dehydrogenase [ubiquinone] iron-sulfur protein 4 [K03937]
* NDUFS5 (100478105): NADH dehydrogenase [ubiquinone] iron-sulfur protein 5-like [K03938]
* NDUFS6 (100478653): NADH dehydrogenase [ubiquinone] iron-sulfur protein 6 [K03939]
* NDUFS7 (100478931): NADH dehydrogenase [ubiquinone] iron-sulfur protein 7 [K03940; EC 7.1.1.2]
* NDUFS8 (100468168): NADH dehydrogenase [ubiquinone] iron-sulfur protein 8 [K03941; EC 7.1.1.2]
* NDUFV1 (100466993): NADH dehydrogenase [ubiquinone] flavoprotein 1 [K03942; EC 7.1.1.2]
* NDUFV2 (100465323): NADH dehydrogenase [ubiquinone] flavoprotein 2 [K03943; EC 7.1.1.2]
* NDUFV3 (100469433): NADH dehydrogenase [ubiquinone] flavoprotein 3 [K03944]
* NDUFA1 (100479846): NADH dehydrogenase [ubiquinone] 1 alpha subcomplex subunit 1-like [K03945]
* 117801911: NADH dehydrogenase [ubiquinone] 1 alpha subcomplex subunit 1-like [K03945]
* NDUFA2 (100470822): NADH dehydrogenase [ubiquinone] 1 alpha subcomplex subunit 2-like [K03946]
* NDUFA3 (100484973): NADH dehydrogenase [ubiquinone] 1 alpha subcomplex subunit 3-like [K03947]
* COXFA4 (100475666): NADH dehydrogenase [ubiquinone] 1 alpha subcomplex subunit 4-like [K03948]
* COXFA4L2 (100476950): NADH dehydrogenase [ubiquinone] 1 alpha subcomplex subunit 4-like 2-like [K03948]
* NDUFA5 (100469925): NADH dehydrogenase [ubiquinone] 1 alpha subcomplex subunit 5-like [K03949]
* NDUFA6 (100472043): NADH dehydrogenase [ubiquinone] 1 alpha subcomplex subunit 6-like [K03950]
* NDUFA7 (100474497): NADH dehydrogenase [ubiquinone] 1 alpha subcomplex subunit 7-like [K03951]
* NDUFA8 (100481984): NADH dehydrogenase [ubiquinone] 1 alpha subcomplex subunit 8-like [K03952]
* NDUFA9 (100469424): NADH dehydrogenase [ubiquinone] 1 alpha subcomplex subunit 9 [K03953]
* NDUFA10 (100477408): NADH dehydrogenase [ubiquinone] 1 alpha subcomplex subunit 10 [K03954]
* NDUFAB1 (100477501): acyl carrier protein, mitochondrial [K03955]
* NDUFA11 (100468209): NADH dehydrogenase [ubiquinone] 1 alpha subcomplex subunit 11-like [K03956]
* NDUFB1 (100478953): NADH dehydrogenase [ubiquinone] 1 beta subcomplex subunit 1-like [K03957]
* 117802616: NADH dehydrogenase [ubiquinone] 1 beta subcomplex subunit 1-like [K03957]
* NDUFB2 (100469603): NADH dehydrogenase [ubiquinone] 1 beta subcomplex subunit 2 [K03958]
* NDUFB3 (100472586): NADH dehydrogenase [ubiquinone] 1 beta subcomplex subunit 3-like [K03959]
* NDUFB4 (100476249): NADH dehydrogenase [ubiquinone] 1 beta subcomplex subunit 4-like [K03960]
* NDUFB5 (100481052): NADH dehydrogenase [ubiquinone] 1 beta subcomplex subunit 5 [K03961]
* NDUFB6 (100469963): NADH dehydrogenase [ubiquinone] 1 beta subcomplex subunit 6-like [K03962]
* 100467282: NADH dehydrogenase [ubiquinone] 1 beta subcomplex subunit 7-like [K03963]
* 117801866: NADH dehydrogenase [ubiquinone] 1 beta subcomplex subunit 7-like [K03963]
* NDUFB8 (100463673): NADH dehydrogenase [ubiquinone] 1 beta subcomplex subunit 8 [K03964]
* NDUFB9 (100468035): NADH dehydrogenase [ubiquinone] 1 beta subcomplex subunit 9-like [K03965]
* NDUFB10 (100479731): NADH dehydrogenase [ubiquinone] 1 beta subcomplex subunit 10-like [K03966]
* NDUFC1 (100470756): NADH dehydrogenase [ubiquinone] 1 subunit C1 [K03967]
* NDUFC2 (100467558): NADH dehydrogenase [ubiquinone] 1 subunit C2-like [K03968]
* ADRB3 (100469495): beta-3 adrenergic receptor-like [K04143]
* CNR1 (100483374): cannabinoid receptor 1 (brain) [K04277]
* PRKX (100467490): serine/threonine-protein kinase PRKX-like [K04345; EC 2.7.11.11]
* PRKACA (100468252): cAMP-dependent protein kinase catalytic subunit alpha-like [K04345; EC 2.7.11.11]
* PRKACB (100469628): cAMP-dependent protein kinase catalytic subunit beta-like [K04345; EC 2.7.11.11]
* FGFR1 (100472630): fibroblast growth factor receptor 1 [K04362; EC 2.7.10.1]
* GRB2 (100468916): growth factor receptor-bound protein 2-like [K04364]
* RPS6KA1 (100464040): ribosomal protein S6 kinase, 90kDa, polypeptide 1 [K04373; EC 2.7.11.1]
* RPS6KA3 (100470572): ribosomal protein S6 kinase alpha-3-like [K04373; EC 2.7.11.1]
* RPS6KA6 (100474764): ribosomal protein S6 kinase, 90kDa, polypeptide 6 [K04373; EC 2.7.11.1]
* RPS6KA2 (100483843): ribosomal protein S6 kinase alpha-2-like [K04373; EC 2.7.11.1]
* MAP3K5 (100475304): mitogen-activated protein kinase kinase kinase 5 [K04426; EC 2.7.11.25]
* MAP2K3 (100476678): mitogen-activated protein kinase kinase 3 [K04432; EC 2.7.12.2]
* MAPK13 (100465223): mitogen-activated protein kinase 13-like [K04441; EC 2.7.11.24]
* MAPK14 (100465476): mitogen-activated protein kinase 14-like [K04441; EC 2.7.11.24]
* MAPK12 (100480235): mitogen-activated protein kinase 12-like [K04441; EC 2.7.11.24]
* MAPK11 (100480483): mitogen-activated protein kinase 11-like [K04441; EC 2.7.11.24]
* ATF2 (100474135): activating transcription factor 2 [K04450]
* 100469231: neuroendocrine secretory protein 55 [K04632]
* 100473680: guanine nucleotide-binding protein G(s) subunit alpha isoforms XLas-like [K04632]
* RPS6KB2 (100464998): ribosomal protein S6 kinase, 70kDa, polypeptide 2 [K04688; EC 2.7.11.1]
* RPS6KB1 (100484786): ribosomal protein S6 kinase, 70kDa, polypeptide 1 [K04688; EC 2.7.11.1]
* GCG (100465931): glucagon-like [K05259]
* ACTG1 (100466132): actin [K05692]
* 100481739: actin [K05692]
* 117800125: actin, cytoplasmic 1 [K05692]
* 117800181: actin, cytoplasmic type 5 isoform X1 [K05692]
* 117800361: actin, cytoplasmic 1-like [K05692]
* 117800408: actin, cytoplasmic 1 [K05692]
* CREB1 (100477711): cyclic AMP-responsive element-binding protein 1-like [K05870]
* LIPE (100479605): hormone-sensitive lipase isoform X1 [K07188; EC 3.1.1.79]
* PRKAA1 (100470115): protein kinase, AMP-activated, alpha 1 catalytic subunit [K07198; EC 2.7.11.31]
* PRKAA2 (100481376): 5'-AMP-activated protein kinase catalytic subunit alpha-2-like [K07198; EC 2.7.11.31]
* PRKAB1 (100463656): 5'-AMP-activated protein kinase subunit beta-1 [K07199]
* PRKAB2 (100475764): 5'-AMP-activated protein kinase subunit beta-2 isoform X2 [K07199]
* PRKAG3 (100468143): 5'-AMP-activated protein kinase subunit gamma-3 isoform X1 [K07200]
* PRKAG1 (100474747): 5'-AMP-activated protein kinase subunit gamma-1 isoform X1 [K07200]
* PRKAG2 (100480315): 5'-AMP-activated protein kinase subunit gamma-2 isoform X1 [K07200]
* PPARGC1A (100471439): peroxisome proliferator-activated receptor gamma coactivator 1-alpha [K07202]
* MTOR (100471122): mechanistic target of rapamycin (serine/threonine kinase) [K07203; EC 2.7.11.1]
* RPTOR (100478081): regulatory-associated protein of mTOR-like [K07204]
* TSC1 (100471530): tuberous sclerosis 1 [K07206]
* TSC2 (100465690): tuberin-like [K07207]
* RHEB (100465977): GTPase RhebL1-like [K07208]
* PRKG2 (100467892): protein kinase, cGMP-dependent, type II [K07376, K19477; EC 2.7.11.12, 2.7.11.12]
* PRKG1 (100481505): cGMP-dependent protein kinase 1 isoform X1 [K07376; EC 2.7.11.12]
* KRAS (100483919): GTPase KRas-like [K07827]
* NRAS (100464196): GTPase NRas-like [K07828]
* ADCY1 (100472777): adenylate cyclase type 1-like [K08041; EC 4.6.1.1]
* ADCY2 (100473195): adenylate cyclase 2 (brain) [K08042; EC 4.6.1.1]
* ADCY3 (100471164): adenylate cyclase 8 (brain) [K08043; EC 4.6.1.1]
* ADCY4 (100471940): adenylate cyclase 4 [K08044; EC 4.6.1.1]
* ADCY5 (100482519): adenylate cyclase 5 [K08045; EC 4.6.1.1]
* ADCY6 (100476922): adenylate cyclase type 6 isoform X2 [K08046; EC 4.6.1.1]
* ADCY7 (100466965): adenylate cyclase type 7-like [K08047; EC 4.6.1.1]
* ADCY8 (100474121): adenylate cyclase 8 (brain) [K08048; EC 4.6.1.1]
* ADCY9 (100476495): adenylate cyclase 9 [K08049; EC 4.6.1.1]
* MLST8 (100466513): target of rapamycin complex subunit LST8-like [K08266]
* PPARG (100482938): peroxisome proliferator-activated receptor gamma isoform X1 [K08530]
* CPT1C (100470509): carnitine O-palmitoyltransferase 1 [K08765, K19524; EC 2.3.1.21, 2.3.1.21]
* CPT1B (100476203): carnitine palmitoyltransferase 1B (muscle) [K08765, K19523; EC 2.3.1.21, 2.3.1.21]
* CPT1A (100482719): carnitine O-palmitoyltransferase 1 [K08765; EC 2.3.1.21]
* CPT2 (100465139): carnitine O-palmitoyltransferase 2 [K08766; EC 2.3.1.21]
* PLIN1 (100474892): LOW QUALITY PROTEIN: perilipin-1 [K08768]
* UCP1 (100479696): mitochondrial brown fat uncoupling protein 1 isoform X1 [K08769]
* NDUFAF3 (100479591): NADH dehydrogenase [ubiquinone] 1 alpha subcomplex assembly factor 3 [K09008]
* CREB5 (100474261): cyclic AMP-responsive element-binding protein 5-like [K09047]
* CREB3L3 (100465448): cyclic AMP-responsive element-binding protein 3-like protein 3-like [K09048]
* CREB3L1 (100470867): cyclic AMP-responsive element-binding protein 3-like protein 1-like [K09048]
* CREB3 (100472104): cyclic AMP-responsive element-binding protein 3-like [K09048]
* CREB3L2 (100483482): cAMP responsive element binding protein 3-like 2 [K09048]
* CREB3L4 (100484531): cyclic AMP-responsive element-binding protein 3-like protein 4-like [K09048]
* ADCY10 (100467117): adenylate cyclase type 10-like [K11265; EC 4.6.1.1]
* 100468881: adenylate cyclase type 10-like [K11265; EC 4.6.1.1]
* ACTL6A (100480297): actin-like protein 6A [K11340]
* NDUFB11 (100467366): NADH dehydrogenase [ubiquinone] 1 beta subcomplex subunit 11 [K11351]
* NDUFA12 (100471683): NADH dehydrogenase [ubiquinone] 1 alpha subcomplex subunit 12-like [K11352]
* 100471707: NADH dehydrogenase [ubiquinone] 1 alpha subcomplex subunit 13-like [K11353]
* NDUFA13 (100480549): NADH dehydrogenase [ubiquinone] 1 alpha subcomplex subunit 13 [K11353]
* SIRT6 (100483389): NAD-dependent protein deacetylase sirtuin-6 isoform X1 [K11416; EC 2.3.1.286]
* KDM1A (100469590): lysine-specific histone demethylase 1A isoform X1 [K11450; EC 1.14.99.66]
* SMARCA4 (100464834): transcription activator BRG1 isoform X3 [K11647; EC 5.6.2.-]
* SMARCA2 (100471512): probable global transcription activator SNF2L2 [K11647; EC 5.6.2.-]
* SMARCC1 (100467135): SWI/SNF complex subunit SMARCC1 [K11649]
* SMARCC2 (100484496): SWI/SNF complex subunit SMARCC2 [K11649]
* SMARCD3 (100466469): SWI/SNF-related matrix-associated actin-dependent regulator of chromatin subfamily D member 3 isoform X3 [K11650]
* 100469350: SWI/SNF-related matrix-associated actin-dependent regulator of chromatin subfamily D member 1 [K11650]
* SMARCD2 (100475495): SWI/SNF-related matrix-associated actin-dependent regulator of chromatin subfamily D member 2 [K11650]
* SMARCE1 (100470126): SWI/SNF-related matrix-associated actin-dependent regulator of chromatin subfamily E member 1 isoform X1 [K11651]
* ACTL6B (100484805): actin-like protein 6B isoform X1 [K11652]
* ARID1B (100464304): AT-rich interactive domain-containing protein 1B isoform X1 [K11653]
* ARID1A (100477694): AT-rich interactive domain-containing protein 1A isoform X1 [K11653]
* NPR1 (100472771): atrial natriuretic peptide receptor 1-like [K12323; EC 4.6.1.2]
* NPPA (100469861): atrial natriuretic factor-like [K12334]
* NPPB (100470116): natriuretic peptides B [K12335]
* FRS2 (100483017): fibroblast growth factor receptor substrate 2 [K12461]
* SLC25A20 (100477498): mitochondrial carnitine\/acylcarnitine carrier protein isoform X1 [K15109]
* KDM3B (100465004): lysine-specific demethylase 3B [K15601; EC 1.14.11.65]
* KDM3A (100482264): lysine-specific demethylase 3A [K15601; EC 1.14.11.65]
* AKT1S1 (109489401): proline-rich AKT1 substrate 1 [K16184]
* BMP8A (100466781): bone morphogenetic protein 8A [K16622]
* PNPLA2 (100463707): patatin-like phospholipase domain-containing protein 2-like [K16816; EC 3.1.1.3]
* COX18 (100484314): cytochrome c oxidase assembly protein COX18, mitochondrial isoform X2 [K17797]
* NDUFAF1 (100480802): NADH dehydrogenase [ubiquinone] 1 alpha subcomplex assembly factor 1 [K18159]
* NDUFAF2 (100471999): NADH dehydrogenase [ubiquinone] 1 alpha subcomplex assembly factor 2 [K18160]
* NDUFAF4 (100481532): NADH dehydrogenase [ubiquinone] 1 alpha subcomplex assembly factor 4 [K18161]
* NDUFAF5 (100482342): NADH dehydrogenase [ubiquinone] 1 alpha subcomplex assembly factor 5 [K18162; EC 2.1.1.-]
* NDUFAF6 (100484887): NADH dehydrogenase [ubiquinone] 1 alpha subcomplex assembly factor 6 [K18163]
* NDUFAF7 (100465974): NADH dehydrogenase [ubiquinone] 1 alpha subcomplex assembly factor 7 [K18164]
* COA3 (100473276): cytochrome c oxidase assembly factor 3, animal type [K18175]
* COA4 (100474111): cytochrome c oxidase assembly factor 4 [K18177]
* COA5 (100481922): cytochrome c oxidase assembly factor 5 [K18178]
* COA6 (100479125): cytochrome c oxidase assembly factor 6 [K18179]
* COA7 (100463546): cytochrome c oxidase assembly factor 7 [K18180]
* COX16 (100473356): cytochrome c oxidase assembly protein subunit 16 [K18182]
* COX19 (105239687): cytochrome c oxidase assembly protein subunit 19 [K18183]
* DPF1 (100469121): zinc finger protein neuro-d4 isoform X5 [K22198]
* DPF3 (100479090): zinc finger protein DPF3 isoform X1 [K22198]
* KLB (100467608): beta-klotho [K22404]
* PRDM16 (100481590): histone-lysine N-methyltransferase PRDM16 isoform X1 [K22410; EC 2.1.1.367]
* ZNF516 (100472040): zinc finger protein 516 [K22411]
* FGF21 (100478145): fibroblast growth factor 21-like [K22429]
* NDUFAF8 (100478738): NADH dehydrogenase [ubiquinone] 1 alpha subcomplex assembly factor 8 [K24726]
